# Ascorbate and aldarate metabolism - Mycobacteroides abscessus subsp. massiliense CCUG 48898 = JCM 15300
KEGG pathway mabl00053
Organism: Mycobacteroides abscessus subsp. massiliense CCUG 48898 = JCM 15300 (Prokaryotes > Bacteria > Actinomycetota > Mycobacteroides)
Derived from the reference map by orthology, which does not show that the pathway is active here.
Class: Metabolism > Carbohydrate metabolism

Reactions:
UDP-glucose => UDP-glucuronate. UDP-glucose + H2O + 2 NAD+ <=> UDP-glucuronate + 2 NADH + 2 H+ (R00286, EC 1.1.1.22). Catalysed by UDPglucose 6-dehydrogenase: MMASJCM_4399.
D-Glucuronolactone <=> D-Glucarate. D-Glucuronolactone + NAD+ + 2 H2O <=> D-Glucarate + NADH + H+ (R02957, EC 1.2.1.3). Catalysed by aldehyde dehydrogenase (NAD+): MMASJCM_1031, MMASJCM_1245, MMASJCM_4541, MMASJCM_4661.
2,5-Dioxopentanoate <=> 2-Oxoglutarate. 2,5-Dioxopentanoate + NADP+ + H2O <=> 2-Oxoglutarate + NADPH + H+ (R00264, EC 1.2.1.3). Catalysed by aldehyde dehydrogenase (NAD+): MMASJCM_1031, MMASJCM_1245, MMASJCM_4541, MMASJCM_4661.
